IMP biosynthesis via salvage pathway in Bifidobacterium italicum

Class: Purine metabolism. Proteins placed by automatic annotation (unreviewed entries).

Sub-pathway: IMP from hypoxanthine
Step 1 of 1: hypoxanthine phosphoribosyltransferase (EC 2.4.2.8). Genes: B1400_1757 (A0A2A2ECZ2)
  GMP + diphosphate = guanine + 5-phospho-alpha-D-ribose 1-diphosphate [RHEA:25424]
  IMP + diphosphate = hypoxanthine + 5-phospho-alpha-D-ribose 1-diphosphate [RHEA:17973]
